A KEGG organism pathway
Organism: Streptomyces luteireticuli (Prokaryotes > Bacteria > Actinomycetota > Streptomyces)
The steps and any description are KEGG's general ones. This genome's genes are matched to them by orthology.

[Reaction sequence 1]
Step 1: Pantothenate => D-4'-Phosphopantothenate. ATP + Pantothenate <=> ADP + D-4'-Phosphopantothenate (R03018, EC 2.7.1.33). Catalysed by type I pantothenate kinase: coaA (AB8735_17315); type III pantothenate kinase: AB8735_21120.
Step 2: D-4'-Phosphopantothenate => (R)-4'-Phosphopantothenoyl-L-cysteine. CTP + D-4'-Phosphopantothenate + L-Cysteine <=> CMP + Diphosphate + (R)-4'-Phosphopantothenoyl-L-cysteine (R04231, EC 6.3.2.5). Catalysed by phosphopantothenoylcysteine decarboxylase / phosphopantothenate---cysteine ligase: coaBC (AB8735_08070).
Step 3: (R)-4'-Phosphopantothenoyl-L-cysteine => Pantetheine 4'-phosphate. (R)-4'-Phosphopantothenoyl-L-cysteine <=> Pantetheine 4'-phosphate + CO2 (R03269, EC 4.1.1.36). Catalysed by phosphopantothenoylcysteine decarboxylase / phosphopantothenate---cysteine ligase: coaBC.
Step 4: Pantetheine 4'-phosphate <=> Dephospho-CoA. ATP + Pantetheine 4'-phosphate <=> Diphosphate + Dephospho-CoA (R03035, EC 2.7.7.3). Catalysed by pantetheine-phosphate adenylyltransferase: coaD (AB8735_26820).
Step 5: Dephospho-CoA => CoA. ATP + Dephospho-CoA <=> ADP + CoA (R00130, EC 2.7.1.24). Catalysed by dephospho-CoA kinase: coaE (AB8735_10540).

[Reaction sequence 2 (genes listed for only part of it)]
Step 1: L-Valine <=> 3-Methyl-2-oxobutanoic acid. L-Valine + 2-Oxoglutarate <=> 3-Methyl-2-oxobutanoic acid + L-Glutamate (R01214, EC 2.6.1.42). Catalysed by branched-chain amino acid aminotransferase: AB8735_08415, AB8735_26590.
Step 2: 3-Methyl-2-oxobutanoic acid => 2-Dehydropantoate. 5,10-Methylenetetrahydrofolate + 3-Methyl-2-oxobutanoic acid + H2O <=> Tetrahydrofolate + 2-Dehydropantoate (R01226, EC 2.1.2.11). Catalysed by 3-methyl-2-oxobutanoate hydroxymethyltransferase: panB (AB8735_11910).
Step 3: 2-Dehydropantoate <=> (R)-Pantoate. Reaction R02472. No gene is listed for this step.
Step 4: New starting compound: L-Aspartate => beta-Alanine. L-Aspartate <=> beta-Alanine + CO2 (R00489, EC 4.1.1.11). Catalysed by aspartate 1-decarboxylase: panD (AB8735_31105), panD (AB8735_32185).
Step 5: (R)-Pantoate + beta-Alanine => Pantothenate. ATP + (R)-Pantoate + beta-Alanine <=> AMP + Diphosphate + Pantothenate (R02473, EC 6.3.2.1). Catalysed by pantoate--beta-alanine ligase: panC (AB8735_21105).

[Further reactions]
- 3-Aminopropanal => beta-Alanine. 3-Aminopropanal + NAD+ + H2O <=> beta-Alanine + NADH + H+ (R00904, EC 1.2.1.3). Catalysed by aldehyde dehydrogenase (NAD+): AB8735_20930, AB8735_23180.
- CoA + Apo-[acyl-carrier protein] => Acyl-carrier protein + Adenosine 3',5'-bisphosphate. CoA + Apo-[acyl-carrier protein] <=> Adenosine 3',5'-bisphosphate + Acyl-carrier protein (R01625, EC 2.7.8.7, 2.7.8.-). Catalysed by holo-[acyl-carrier protein] synthase: AB8735_17300; enterobactin synthetase component D / holo-[acyl-carrier protein] synthase: AB8735_14775; 4'-phosphopantetheinyl transferase: AB8735_29970.
- Acyl-carrier protein => Pantetheine 4'-phosphate + Apo-[acyl-carrier protein]. Acyl-carrier protein + H2O <=> Pantetheine 4'-phosphate + Apo-[acyl-carrier protein] (R01623, EC 3.1.4.14). Catalysed by [acyl-carrier-protein] phosphodiesterase: AB8735_14770.
- Pyruvate => (S)-2-Acetolactate. (S)-2-Acetolactate + CO2 <=> 2 Pyruvate (R00226, EC 2.2.1.6). Catalysed by acetolactate synthase I/II/III large subunit: AB8735_26420, AB8735_27085; acetolactate synthase I/III small subunit: ilvN (AB8735_26425).
- (S)-2-Acetolactate => (R)-2,3-Dihydroxy-3-methylbutanoate. (R)-2,3-Dihydroxy-3-methylbutanoate + NADP+ <=> (S)-2-Acetolactate + NADPH + H+ (R04439, EC 1.1.1.86). Catalysed by ketol-acid reductoisomerase: ilvC (AB8735_26430).
- (R)-2,3-Dihydroxy-3-methylbutanoate => 3-Methyl-2-oxobutanoic acid. (R)-2,3-Dihydroxy-3-methylbutanoate <=> 3-Methyl-2-oxobutanoic acid + H2O (R04441, EC 4.2.1.9). Catalysed by dihydroxy-acid dehydratase: ilvD (AB8735_21245).
- 5,6-Dihydrouracil => 3-Ureidopropionate. 5,6-Dihydrouracil + H2O <=> 3-Ureidopropionate (R02269, EC 3.5.2.2). Catalysed by dihydropyrimidinase: hydA (AB8735_29620).
- 3-Ureidopropionate => beta-Alanine. 3-Ureidopropionate + H2O <=> beta-Alanine + CO2 + Ammonia (R00905, EC 3.5.1.6). Catalysed by beta-ureidopropionase: AB8735_29610; beta-ureidopropionase / N-carbamoyl-L-amino-acid hydrolase: AB8735_16195.
- Pantetheine => Pantetheine 4'-phosphate. ATP + Pantetheine <=> ADP + Pantetheine 4'-phosphate (R02971, EC 2.7.1.33). Catalysed by type I pantothenate kinase: coaA; type III pantothenate kinase: AB8735_21120.
- N-((R)-Pantothenoyl)-L-cysteine => (R)-4'-Phosphopantothenoyl-L-cysteine. ATP + N-((R)-Pantothenoyl)-L-cysteine <=> ADP + (R)-4'-Phosphopantothenoyl-L-cysteine (R04391, EC 2.7.1.33). Catalysed by type I pantothenate kinase: coaA; type III pantothenate kinase: AB8735_21120.

This pathway is Pantothenate and CoA biosynthesis - Streptomyces luteireticuli.
KEGG pathway slua00770
Class: Metabolism > Metabolism of cofactors and vitamins

[Modules complete in this genome]
- Valine/isoleucine biosynthesis, pyruvate => valine / 2-oxobutanoate => isoleucine (M00019)
- Coenzyme A biosynthesis, pantothenate => CoA (M00120)
